Organism: Salinicoccus cyprini. Proteins placed by automatic annotation (unreviewed entries).

Sub-pathway: 5-aminolevulinate from L-glutamyl-tRNA(Glu)
Step 1 of 2: glutamyl-tRNA reductase (EC 1.2.1.70). Genes: hemA (FO441_04970, A0A558AZH5)
  (S)-4-amino-5-oxopentanoate + tRNA(Glu) + NADP(+) = L-glutamyl-tRNA(Glu) + NADPH + H(+) [RHEA:12344]
Step 2 of 2: glutamate-1-semialdehyde 2,1-aminomutase (EC 5.4.3.8). Genes: hemL (FO441_07815, A0A558ATL6), hemL (FO441_04945, A0A558B071)
  (S)-4-amino-5-oxopentanoate = 5-aminolevulinate [RHEA:14265]

Sub-pathway: coproporphyrinogen-III from 5-aminolevulinate
Step 1 of 4: porphobilinogen synthase (EC 4.2.1.24). Genes: hemB (FO441_04950, A0A558AZE9)
  2 5-aminolevulinate = porphobilinogen + 2 H2O + H(+) [RHEA:24064]
Step 3 of 4: uroporphyrinogen-III synthase (EC 4.2.1.75). Genes: FO441_04955 (A0A558AZH2)
  hydroxymethylbilane = uroporphyrinogen III + H2O [RHEA:18965]
Step 4 of 4: uroporphyrinogen decarboxylase (EC 4.1.1.37). Genes: hemE (FO441_05895, A0A558AZV2)
  uroporphyrinogen III + 4 H(+) = coproporphyrinogen III + 4 CO2 [RHEA:19865]

Pathway: protoporphyrin-IX biosynthesis (porphyrin-containing compound metabolism) in Salinicoccus cyprini.
